KBase model GCF_000470655.1: D-Glutamine and D-glutamate metabolism
Organism: Halorhabdus tiamatea SARL4B
3 reactions.
The model file names no subsystems; reactions are grouped by the subsystem or pathway that their identifiers have in BiGG, VMH, KEGG or MetaCyc, so a group may be only a fragment of its pathway.

1. UDP-N-acetylmuramate:L-alanine ligase (ADP-forming) (rxn02286_c0), EC 6.3.2.8
   ATP + L-Alanine + UDP-MurNAc -> ADP + Phosphate + H+ + UDP-N-acetylmuramoyl-L-alanine  (cytosol)

2. UDP-N-acetylmuramoyl-L-alanine:D-glutamate ligase(ADP-forming) (rxn02008_c0), EC 6.3.2.9
   ATP + D-Glutamate + UDP-N-acetylmuramoyl-L-alanine -> ADP + Phosphate + H+ + UDP-N-acetylmuramoyl-L-alanyl-D-glutamate  (cytosol)

3. glutamate racemase (rxn00193_c0), EC 5.1.1.3
   L-Glutamate -> D-Glutamate  (cytosol)